Lipid IV(A) biosynthesis in Bartonella bovis 91-4

Class: Glycolipid biosynthesis. Proteins placed by automatic annotation (unreviewed entries).

Sub-pathway: lipid IV(A) from (3R)-3-hydroxytetradecanoyl-[acyl-carrier-protein] and UDP-N-acetyl-alpha-D-glucosamine
Step 1 of 6: acyl-[acyl-carrier-protein]--UDP-N-acetylglucosamine O-acyltransferase (EC 2.3.1.129). Genes: lpxA (BBbe_05490, N6UQ40)
  a (3R)-hydroxyacyl-[ACP] + UDP-N-acetyl-alpha-D-glucosamine = a UDP-3-O-[(3R)-3-hydroxyacyl]-N-acetyl-alpha-D-glucosamine + holo-[ACP] [RHEA:67812]
Step 2 of 6: UDP-3-O-acyl-N-acetylglucosamine deacetylase (EC 3.5.1.108). Genes: lpxC (BBbe_08850, N6VBL2)
  a UDP-3-O-[(3R)-3-hydroxyacyl]-N-acetyl-alpha-D-glucosamine + H2O = a UDP-3-O-[(3R)-3-hydroxyacyl]-alpha-D-glucosamine + acetate [RHEA:67816]
Step 6 of 6: tetraacyldisaccharide 4'-kinase (EC 2.7.1.130). Genes: lpxK (BBbe_01720, N6VI36)
  a lipid A disaccharide + ATP = a lipid IVA + ADP + H(+) [RHEA:67840]
